Organism: Pseudomonas indica. Proteins placed by automatic annotation (unreviewed entries).

Sub-pathway: N-carbamoylputrescine from agmatine
Step 1 of 1: agmatine deiminase (EC 3.5.3.12). Genes: aguA (SAMN05216186_11359, A0A1G9GKS4)
  agmatine + H2O = N-carbamoylputrescine + NH4(+) [RHEA:18037]

Pathway: putrescine biosynthesis via agmatine pathway (amine and polyamine biosynthesis) in Pseudomonas indica.
